CDP-diacylglycerol biosynthesis in Sulfurimonas denitrificans DSM 1251

Class: Phospholipid metabolism. Proteins placed by automatic annotation (unreviewed entries).

Sub-pathway: CDP-diacylglycerol from sn-glycerol 3-phosphate
Step 2 of 3: 1-acylglycerol-3-phosphate O-acyltransferase (EC 2.3.1.51). Genes: Suden_0310 (Q30TU0)
  a 1-acyl-sn-glycero-3-phosphate + an acyl-CoA = a 1,2-diacyl-sn-glycero-3-phosphate + CoA [RHEA:19709]
Step 3 of 3: phosphatidate cytidylyltransferase (EC 2.7.7.41). Genes: Suden_0125 (Q30UC5)
  a 1,2-diacyl-sn-glycero-3-phosphate + CTP + H(+) = a CDP-1,2-diacyl-sn-glycerol + diphosphate [RHEA:16229]
